Protein homeostasis > ubiquitin-proteasome system > ubiquitin-fold protein deconjugation > RUB deconjugation > COP9 signalosome complex > component CSN5
Prasinoderma coloniale, MapMan bin assignment (PLAZA 5.0)

Identifier: 19.2.3.3.1.5
Parent bin: Protein homeostasis > ubiquitin-proteasome system > ubiquitin-fold protein deconjugation > RUB deconjugation > COP9 signalosome complex

Genes assigned to this bin (1):
- PRCOL_00006125
